GDP-L-fucose biosynthesis via de novo pathway in Methanolobus zinderi

Class: Nucleotide-sugar biosynthesis. Proteins placed by automatic annotation (unreviewed entries).

Sub-pathway: GDP-L-fucose from GDP-alpha-D-mannose
Step 2 of 2: GDP-L-fucose synthase (EC 1.1.1.271). Genes: fcl (HWN40_10555, A0A7D5E9Q4)
  GDP-beta-L-fucose + NADP(+) = GDP-4-dehydro-alpha-D-rhamnose + NADPH + H(+) [RHEA:18885]
